fatty acid β-oxidation II (plant peroxisome)

Organism: Solanum tuberosum
Source: PotatoCyc table of 20230103 (computationally predicted pathway/genome database)

Reaction steps:
1. a 2,3,4-saturated fatty acid + coenzyme A + ATP => a 2,3,4-saturated fatty acyl CoA + diphosphate + AMP (EC 6.2.1; ACYLCOASYN-RXN)
   no enzyme is linked to this step in the database
2. a 2,3,4-saturated fatty acyl CoA + dioxygen => a (2E)-2-enoyl-CoA + hydrogen peroxide (EC 1.3.3.6; RXN-11026)
   enzyme: acyl-CoA oxidase, encoded by Soltu.DM.04G021650, Soltu.DM.08G024620, Soltu.DM.08G024630, Soltu.DM.10G003860, Soltu.DM.10G003920, Soltu.DM.10G003930, Soltu.DM.10G019600, Soltu.DM.10G022610
3. a (2E)-2-enoyl-CoA + H2O <=> a 2,3,4-saturated (3S)-3-hydroxyacyl-CoA (EC 4.2.1.17; ENOYL-COA-HYDRAT-RXN)
   enzyme: enoyl-CoA hydratase, encoded by Soltu.DM.01G021620, Soltu.DM.01G029360, Soltu.DM.01G032920, Soltu.DM.01G033000, Soltu.DM.01G048410, Soltu.DM.01G048430, Soltu.DM.01G048440, Soltu.DM.01G048460, Soltu.DM.06G000460, Soltu.DM.07G007990, Soltu.DM.07G014430, Soltu.DM.08G009310, Soltu.DM.08G017740, Soltu.DM.08G017770, Soltu.DM.08G017780, Soltu.DM.10G012800, Soltu.DM.12G001500, Soltu.DM.12G024190, Soltu.DM.12G025050
4. a 2,3,4-saturated (3S)-3-hydroxyacyl-CoA + NAD+ <=> a 2,3,4-saturated 3-oxoacyl-CoA + NADH + H+ (EC 1.1.1.35; OHACYL-COA-DEHYDROG-RXN)
   no enzyme is linked to this step in the database
5. a 2,3,4-saturated 3-oxoacyl-CoA + coenzyme A => a 2,3,4-saturated fatty acyl CoA + acetyl-CoA (EC 2.3.1.16; KETOACYLCOATHIOL-RXN)
   enzyme: acetyl-CoA C-acyltransferase, encoded by Soltu.DM.09G028490, Soltu.DM.09G018310

Genes (29): Soltu.DM.04G021650, Soltu.DM.08G024620, Soltu.DM.08G024630, Soltu.DM.10G003860, Soltu.DM.10G003920, Soltu.DM.10G003930, Soltu.DM.10G019600, Soltu.DM.10G022610, Soltu.DM.01G021620, Soltu.DM.01G029360, Soltu.DM.01G032920, Soltu.DM.01G033000, Soltu.DM.01G048410, Soltu.DM.01G048430, Soltu.DM.01G048440, Soltu.DM.01G048460, Soltu.DM.06G000460, Soltu.DM.07G007990, Soltu.DM.07G014430, Soltu.DM.08G009310, Soltu.DM.08G017740, Soltu.DM.08G017770, Soltu.DM.08G017780, Soltu.DM.10G012800, Soltu.DM.12G001500, Soltu.DM.12G024190, Soltu.DM.12G025050, Soltu.DM.09G028490, Soltu.DM.09G018310

Identifier: PWY-5136
Synonyms: fatty acid β-oxidation II (plants)
Pathway class: Fatty Acid Degradation
Linked pathways: a (2E)-2-enoyl-CoA -> fatty acid β-oxidation III (unsaturated, odd number); a 2,3,4-saturated (3S)-3-hydroxyacyl-CoA -> fatty acid β-oxidation IV (unsaturated, even number)
Evidence in the reference record: computational

Summary (from the reference record of this pathway):
The major site for fatty acid β-oxidation in animal cells is the mitochondrion. In plant cells, on the other side, the major sites are the peroxisome and glyoxysome (a specialized peroxisome found only in germinating seeds). The mitochondrion is also active, but is most likely reponsible only for degradation of branched-chain fatty acids. Another major difference lies in the structure of the enzymes. In animal mitochondria each enzyme of β-oxidation is a separate soluble protein. In contrast, plant peroxisomes and glyoxysomes contain multifunctional proteins (MFP) that catalyze multiple steps of the pathway. The main biochemical difference between the animal and bacterial β-oxidation pathway (see fatty acid β-oxidation I (generic)) and the plant peroxisomal counterpart lies in the first step, which converts an acyl-CoA to a (2E)-2-enoyl-CoA. In bacteria or animal mitochondria, this reaction is catalyzed by acyl-CoA dehydrogenase. The electrons removed by the oxidation pass through the respiratory chain to oxygen, generating water as the final product. In plant peroxisomes, this reaction is catalyzed by short-chain acyl-CoA oxidase. The electrons pass directly to oxygen and produce hydrogen peroxide, which is immediately cleaved by peroxisomal catalases. It is still debated whether fatty acids are activated to acyl-CoAs prior or after their transportation into peroxisomes. Two peroxisomal acyl-CoA synthetases have been recently identified and characterized from Arabidopsis thaliana [PMID 12366803]. Both enzymes are able to activate the full spectrum of fatty acids naturally found in the seed, and both genes are strongly induced during seed germination. These observations suggest that the two peroxisomal enzymes are involved in the fatty acid β-oxidation pathway.
